Glutamicibacter_sp__S15_bc15__testmultiplegenomes_RAST_fbamodel_SEED_model (TheMEMOLab/SalmonMicrobialGenomeAtlas_SMGA): Terpenoid backbone biosynthesis
Organism: Glutamicibacter sp.
14 reactions and 10 genes.
The model file names no subsystems; reactions are grouped by the subsystem or pathway that their identifiers have in BiGG, VMH, KEGG or MetaCyc, so a group may be only a fragment of its pathway.

- NADP + 2-C-methyl-D-erythritol4-phosphate <-> NADPH + H+ + 1-deoxy-D-xylulose5-phosphate in the cytosol_0. 1-Deoxy-D-xylulose-5-phosphate isomeroreductase (EC 1.1.1.267), encoded by Glutamicibacter_sp._S15_bc15__testmultiplegenomes.RAST.CDS.1615.
- NADH + H+ + 1-Hydroxy-2-methyl-2-butenyl 4-diphosphate -> H2O + NAD + DMAPP in the cytosol_0. 1-hydroxy-2-methyl-2-(E)-butenyl 4-diphosphate reductase (dmpp) (EC 1.17.1.2), encoded by Glutamicibacter_sp._S15_bc15__testmultiplegenomes.RAST.CDS.3125.
- Isopentenyldiphosphate <-> DMAPP in the cytosol_0. Isopentenyl-diphosphate delta3-delta2-isomerase (EC 5.3.3.2), encoded by Glutamicibacter_sp._S15_bc15__testmultiplegenomes.RAST.CDS.2092.
- DMAPP + Isopentenyldiphosphate -> Geranyldiphosphate + H+ + PPi in the cytosol_0. Dimethylallyl-diphosphate:isopentenyl-diphosphate (EC 2.5.1.1), encoded by unknown gene.
- 7 Isopentenyldiphosphate + Geranyldiphosphate -> 7 PPi + 7 H+ + Solanesyl diphosphate in the cytosol_0. geranyl diphosphate isopentenyl diphosphate transtransferase adding 7 isopentenyl units (EC 2.5.1.84), encoded by Glutamicibacter_sp._S15_bc15__testmultiplegenomes.RAST.CDS.3302.
- Isopentenyldiphosphate + Geranyldiphosphate -> PPi + H+ + (2Z,6E)-Farnesyl diphosphate in the cytosol_0. Z-farnesyl diphosphate synthase (EC 2.5.1.68), encoded by Glutamicibacter_sp._S15_bc15__testmultiplegenomes.RAST.CDS.1291.
- 7 Isopentenyldiphosphate + (2Z,6E)-Farnesyl diphosphate -> 7 PPi + 7 H+ + (2Z,6Z,10Z,14Z,18Z,22Z,26Z,30Z,34E)-Decaprenyl diphosphate in the cytosol_0. (2Z,6E)-farnesyl-diphosphate:isopentenyl-diphosphate farnesylcistransferase (adding 7 isopentenyl units) (EC 2.5.1.86), encoded by Glutamicibacter_sp._S15_bc15__testmultiplegenomes.RAST.CDS.2434.
- Geranyldiphosphate + Isopentenyldiphosphate -> H+ + PPi + Farnesyldiphosphate in the cytosol_0. Geranyl-diphosphate:isopentenyl-diphosphate geranyltrans-transferase (EC 2.5.1.10), encoded by unknown gene.
- Isopentenyldiphosphate + Farnesyldiphosphate -> PPi + H+ + Geranylgeranyl diphosphate in the cytosol_0. trans trans Farnesyl diphosphate isopentenyl diphosphate farnesyltranstransferase (EC 2.5.1.29), encoded by Glutamicibacter_sp._S15_bc15__testmultiplegenomes.RAST.CDS.2964 or Glutamicibacter_sp._S15_bc15__testmultiplegenomes.RAST.CDS.2086.
- 8 Isopentenyldiphosphate + Farnesyldiphosphate -> 8 H+ + 8 PPi + Bactoprenyl diphosphate in the cytosol_0. Undecaprenyl diphosphate synthase (EC 2.5.1.31), encoded by unknown gene.
- CTP + 2-C-methyl-D-erythritol4-phosphate -> PPi + 4--cytidine5-diphospho-2-C-methyl-D-erythritol in the cytosol_0. CTP: 2-C-Methyl-D-erythritol 4-phosphate cytidylyltransferase (EC 2.7.7.60), encoded by Glutamicibacter_sp._S15_bc15__testmultiplegenomes.RAST.CDS.1062.
- ATP + 4--cytidine5-diphospho-2-C-methyl-D-erythritol -> ADP + H+ + 2-phospho-4--cytidine5-diphospho-2-C-methyl-D-erythritol in the cytosol_0. ATP 4 Cytidine 5 diphospho 2 C methyl D erythritol 2 phosphotransferase (EC 2.7.1.148), encoded by Glutamicibacter_sp._S15_bc15__testmultiplegenomes.RAST.CDS.1328.
- 2-phospho-4--cytidine5-diphospho-2-C-methyl-D-erythritol <-> CMP + 2-C-methyl-D-erythritol2-4-cyclodiphosphate in the cytosol_0. 2 Phospho 4 cytidine 5 diphospho 2 C methyl D erythritol CMP lyase cyclizing (EC 4.6.1.12), encoded by Glutamicibacter_sp._S15_bc15__testmultiplegenomes.RAST.CDS.1062.
- NADPH + H+ + 1-Hydroxy-2-methyl-2-butenyl 4-diphosphate -> H2O + NADP + Isopentenyldiphosphate in the cytosol_0. isopentenyl-diphosphate:NAD(P)+ oxidoreductase (EC 1.17.1.2), encoded by Glutamicibacter_sp._S15_bc15__testmultiplegenomes.RAST.CDS.3125.